KBase model GCF_000316685.1: Glycerolipid metabolism
Organism: Synechococcus sp. PCC 6312
3 reactions and 3 genes.
The model file names no subsystems; reactions are grouped by the subsystem or pathway that their identifiers have in BiGG, VMH, KEGG or MetaCyc, so a group may be only a fragment of its pathway.

1. glycerol:NAD+ 2-oxidoreductase, EC 1.1.1.6
   NAD + Glycerol ⇌ NADH + H+ + Glycerone  (cytosol)
   Genes: SYN6312_RS10740

2. Glycerol:NAD+ oxidoreductase, EC 1.1.1.-, 1.1.1.1, 1.1.1.21
   NAD + Glycerol ⇌ NADH + H+ + D-Glyceraldehyde  (cytosol)
   Genes: SYN6312_RS09715

3. D-Glyceraldehyde:NAD+ oxidoreductase, EC 1.2.1.3
   H2O + NAD + D-Glyceraldehyde → NADH + 2 H+ + Glycerate  (cytosol)
   Genes: SYN6312_RS01095

Genes: SYN6312_RS10740, SYN6312_RS09715, SYN6312_RS01095